Organism: Olea europaea
Source: MapMan bin assignment (PLAZA 5.0)

Genes assigned to this bin (6):
Oeu001453.1, Oeu019605.1, Oeu026359.1, Oeu029209.1, Oeu031447.1, Oeu048826.3

MapMan bin: Phytohormone action > brassinosteroid > perception and signal transduction > protein phosphatase (BSU/BSL)
Identifier: 11.3.2.2
Parent bin: Phytohormone action > brassinosteroid > perception and signal transduction
